EMBL GEMs Altererythrobacter troitsensis JCM 17037: Carbohydrates and related molecules
Organism: Altererythrobacter troitsensis JCM 17037
6 reactions and 3 genes.
The model file names no subsystems; reactions are grouped by the subsystem or pathway that their identifiers have in BiGG, VMH, KEGG or MetaCyc, so a group may be only a fragment of its pathway.

1. Aldehyde dehydrogenase  propanal  NAD (ALDD3)
   H2O + Nicotinamide adenine dinucleotide + Propanal -> 2 H+ + Nicotinamide adenine dinucleotide - reduced + Propionate (n-C3:0)  (cytosol)
   Genes: WP_057882458.1

2. Aldehyde dehydrogenase  aminoacetaldehyde  NAD (ALDD31_1)
   H2O + Nicotinamide adenine dinucleotide + Aminoacetaldehyde -> Glycine + H+ + Nicotinamide adenine dinucleotide - reduced  (cytosol)
   Genes: WP_057882458.1

3. Aldehyde dehydrogenase  hexanal  NAD (ALDD6), EC 1.2.1.3, 1.2.1.36, 1.2.1.48
   H2O + Nicotinamide adenine dinucleotide + Hexanal -> 2 H+ + Hexanoate (n-C6:0) + Nicotinamide adenine dinucleotide - reduced  (cytosol)
   Genes: WP_057882458.1

4. FORAMD, EC 3.5.1.49
   H2O + Formamide -> Formate + Ammonium  (cytosol)
   Genes: WP_057884034.1

5. Inositol catabolic reactions  lumped (INSCR)
   ATP + 2-Inosose -> ADP + Dihydroxyacetone phosphate + 2 H+ + Malonate semialdehyde  (cytosol)

6. Maltodextrin glucosidase  dextrin (MLTG6)
   2 H2O + Dextrin -> 2 D-Glucose  (cytosol)
   Genes: WP_083495445.1

Genes: WP_057882458.1, WP_057884034.1, WP_083495445.1